One subsystem of 2662455.3 (emmamglass/ProbioticsAndWomensHealth), a genome-scale metabolic model of Paraclostridium dentum: 14 reactions and 26 genes.
The model file names no subsystems; reactions are grouped by the subsystem or pathway that their identifiers have in BiGG, VMH, KEGG or MetaCyc, so a group may be only a fragment of its pathway.
Identifiers like cdc:CD196_0185 are KEGG genes, often of other species, which seem to stand in for this genome's matching genes.

1. rxn07849, EC 1.2.99.5
   Formylmethanofuran + H2O <=> Formate + Methanofuran  (cytosol)
   Genes: cdc:CD196_0185 or meb:Abm4_0137 or dat:HRM2_03480

2. Formate dehydrogenase (NADP+), EC 1.17.1.10, 1.2.1.43
   NADP + Formate => NADPH + CO2  (cytosol)
   Genes: psel:GM415_12865 or sus:Acid_3510 or aar:Acear_2299

3. (2S)-Lactyl-2-Diphospho-5'-Guanosine:7,8-Didemethyl-8-Hydroxy-5-Deazariboflavin Lactylphosphotransferase, EC 2.7.8.28
   7,8-didemethyl-8-hydroxy-5-deazariboflavin + lactyl-(2)-diphospho-(5')-guanosine => 10-[(2S,3S,4R)-5-{[(1S)-1-carboxylatoethyl phosphonato]oxy}-2,3,4-trihydroxypentyl]-8-hydroxy- 2,4-dioxo-2H,3H,4H,10H-pyrimido[4,5-b]quinolin-3-ide + H+ + GMP  (cytosol)
   Genes: gah:GAH_01892

4. L-glutamate:coenzyme F420-0 ligase (GDP-forming), EC 6.3.2.31
   L-Glutamate + GTP + 10-[(2S,3S,4R)-5-{[(1S)-1-carboxylatoethyl phosphonato]oxy}-2,3,4-trihydroxypentyl]-8-hydroxy- 2,4-dioxo-2H,3H,4H,10H-pyrimido[4,5-b]quinolin-3-ide => Coenzyme F420-1 + Phosphate + GDP + H+  (cytosol)
   Genes: metz:METMT2_1045 or kbs:EPA93_18905 or rub:GBA63_07130

5. L-glutamate:coenzyme F420-1 ligase (GDP-forming), EC 6.3.2.34
   Coenzyme F420-1 + L-Glutamate + GTP => Coenzyme F420 + Phosphate + GDP + H+  (cytosol)
   Genes: metz:METMT2_1045 or kbs:EPA93_18905 or rub:GBA63_07130

6. carbon-monoxide,water:ferredoxin oxidoreductase, EC 1.2.7.4
   CO2 + 3 H+ + Reducedferredoxin <=> CO + H2O + Oxidizedferredoxin  (cytosol)
   Genes: cdf:CD630_01750 or cdf:CD630_01740 or mig:Metig_1379 or psor:RSJ16_15770

7. Carbon Monoxide Dehydrogenase/Acetyl-Coa Synthase (Codh/Acs), EC 1.2.7.4, 1.2.99.2, 2.1.1.-
   5-Methyl-H4MPT + CoA + CO => Acetyl-CoA + H+ + H4MPT  (cytosol)
   Genes: psor:RSJ16_15720 or psor:RSJ16_15725

8. 5,10-methylenetetrahydromethanopterin:glycine hydroxymethyltransferase, EC 2.1.2.-, 2.1.2.1
   H4MPT + L-Serine <=> 5,10-Methylenetetrahydromethanopterin + H2O + Glycine  (cytosol)
   Genes: psor:RSJ16_15355

9. Fructose-Bisphosphate Aldolase, Putative, EC 4.1.2.13
   Glycerone-phosphate + Glyceraldehyde3-phosphate <=> D-fructose-1,6-bisphosphate  (cytosol)
   Genes: sulf:CAP31_09565 or psor:RSJ16_16015

10. Fructose-1,6-Bisphosphatase, Putative / D-Fructose-1,6-Bisphosphate 1-Phosphohydrolase, Putative / Fbpase, Putative, EC 3.1.3.11
   D-fructose-1,6-bisphosphate + H2O <=> Phosphate + D-fructose-6-phosphate  (cytosol)
   Genes: psor:RSJ16_01370 or psor:RSJ16_07090

11. D-Arabino-Hex-3-Ulose-6-Phosphate Isomerase, EC 5.3.1.27
   D-arabino-6-Phospho-hex-3-ulose <=> D-fructose-6-phosphate  (cytosol)
   Genes: exm:U719_13050

12. Phosphofructokinase, EC 2.7.1.11
   ATP + D-fructose-6-phosphate <=> ADP + H+ + D-fructose-1,6-bisphosphate  (cytosol)
   Genes: psor:RSJ16_01710

13. Methanol:Coenzyme M Methyltransferase, EC 2.1.1.-, 2.1.1.90
   CoM + Methanol => Methyl CoM + H2O  (cytosol)
   Genes: psor:RSJ16_12565 or psor:RSJ16_12550

14. dimethylamine:5-hydroxybenzimidazolylcobamide Co-methyltransferase, EC 2.1.1.249
   (CH3)2NH + CoM <=> Methanamine + Methyl CoM  (cytosol)
   Genes: psor:RSJ16_12570

Genes: cdc:CD196_0185, meb:Abm4_0137, dat:HRM2_03480, psor:RSJ16_01370, psor:RSJ16_07090, gah:GAH_01892, metz:METMT2_1045, kbs:EPA93_18905, rub:GBA63_07130, psel:GM415_12865, sus:Acid_3510, aar:Acear_2299, cdf:CD630_01750, cdf:CD630_01740, mig:Metig_1379, psor:RSJ16_15770, sulf:CAP31_09565, psor:RSJ16_16015, psor:RSJ16_15355, exm:U719_13050, psor:RSJ16_12565, psor:RSJ16_12550, psor:RSJ16_01710, psor:RSJ16_15720, psor:RSJ16_15725, psor:RSJ16_12570

Subsystem: Methane metabolism